A KEGG organism pathway
Organism: Kineothrix sp. MB12-C1 (Prokaryotes > Bacteria > Clostridia > Kineothrix)
The steps and any description are KEGG's general ones. This genome's genes are matched to them by orthology.
Only part of this genome's gene assignments is listed here.

Reactions
L-Alanine <=> D-Alanine (R00401, EC 5.1.1.1). Catalysed by alanine racemase: vanT (RBB56_07945), alr (RBB56_16715).
D-Glutamate => UDP-N-acetylmuramoyl-L-alanyl-D-glutamate. ATP + UDP-N-acetylmuramoyl-L-alanine + D-Glutamate <=> ADP + Orthophosphate + UDP-N-acetylmuramoyl-L-alanyl-D-glutamate (R02783, EC 6.3.2.9). Catalysed by UDP-N-acetylmuramoylalanine--D-glutamate ligase: murD (RBB56_15445).
L-Glutamate <=> D-Glutamate (R00260, EC 5.1.1.3). Catalysed by glutamate racemase: murI (RBB56_07165).
LL-2,6-Diaminoheptanedioate <=> meso-2,6-Diaminoheptanedioate (R02735, EC 5.1.1.7). Catalysed by diaminopimelate epimerase: dapF (RBB56_13195).

Name of this pathway: D-Amino acid metabolism - Kineothrix sp. MB12-C1
KEGG pathway kib00470
Class: Metabolism > Metabolism of other amino acids
